Alpha-ribazole biosynthesis in Tsukamurella asaccharolytica

Class: Nucleoside biosynthesis. Proteins placed by automatic annotation (unreviewed entries).

Sub-pathway: alpha-ribazole from 5,6-dimethylbenzimidazole
Step 1 of 2: nicotinate-nucleotide--dimethylbenzimidazole phosphoribosyltransferase (EC 2.4.2.21). Genes: cobT (FK529_10735, A0A5C5R934)
  5,6-dimethylbenzimidazole + nicotinate beta-D-ribonucleotide = alpha-ribazole 5'-phosphate + nicotinate + H(+) [RHEA:11196]
